Phosphatidylcholine biosynthesis in Ramularia collo-cygni

Class: Phospholipid metabolism. Proteins placed by automatic annotation (unreviewed entries).

Member: phosphatidylethanolamine N-methyltransferase (EC 2.1.1.17). Genes: RCC_06401 (A0A2D3VIA6)
  a 1,2-diacyl-sn-glycero-3-phosphoethanolamine + S-adenosyl-L-methionine = a 1,2-diacyl-sn-glycero-3-phospho-N-methylethanolamine + S-adenosyl-L-homocysteine + H(+) [RHEA:11164]
Member: phosphatidyl-N-methylethanolamine N-methyltransferase (EC 2.1.1.71). Genes: RCC_02863 (A0A2D3UP68)
  a 1,2-diacyl-sn-glycero-3-phospho-N,N-dimethylethanolamine + S-adenosyl-L-methionine = a 1,2-diacyl-sn-glycero-3-phosphocholine + S-adenosyl-L-homocysteine + H(+) [RHEA:32739]
  a 1,2-diacyl-sn-glycero-3-phospho-N-methylethanolamine + S-adenosyl-L-methionine = a 1,2-diacyl-sn-glycero-3-phospho-N,N-dimethylethanolamine + S-adenosyl-L-homocysteine + H(+) [RHEA:32735]
